(R)-pantothenate biosynthesis in Agromyces fucosus

Class: Cofactor biosynthesis. Proteins placed by automatic annotation (unreviewed entries).

Sub-pathway: (R)-pantoate from 3-methyl-2-oxobutanoate
Step 1 of 2: 3-methyl-2-oxobutanoate hydroxymethyltransferase (EC 2.1.2.11). Genes: panB (ESP57_01230, A0A4Q2JUM0)
  (6R)-5,10-methylene-5,6,7,8-tetrahydrofolate + 3-methyl-2-oxobutanoate + H2O = 2-dehydropantoate + (6S)-5,6,7,8-tetrahydrofolate [RHEA:11824]
Step 2 of 2: 2-dehydropantoate 2-reductase (EC 1.1.1.169). Genes: ESP57_16320 (A0A4Q2JKR7)
  (R)-pantoate + NADP(+) = 2-dehydropantoate + NADPH + H(+) [RHEA:16233]

Sub-pathway: beta-alanine from L-aspartate
Step 1 of 1: aspartate 1-decarboxylase (EC 4.1.1.11). Genes: panD (ESP57_11710, A0A4V1QS58)
  L-aspartate + H(+) = beta-alanine + CO2 [RHEA:19497]

Sub-pathway: (R)-pantothenate from (R)-pantoate and beta-alanine
Step 1 of 1: pantoate--beta-alanine ligase (AMP-forming) (EC 6.3.2.1). Genes: panC (ESP57_14315, A0A4Q2JN93)
  (R)-pantoate + beta-alanine + ATP = (R)-pantothenate + AMP + diphosphate + H(+) [RHEA:10912]
